A KEGG organism pathway
Organism: Galendromus occidentalis (western predatory mite) (Eukaryotes > Animals > other Arthropods > Chelicerates)
Projected from a reference pathway through KEGG orthologs, so not all of it need apply to this organism.

Interactions and regulation (reference wiring, genes placed by orthology):
  Hrs binds TSG101.
  100908321 [PPIA] binds 100905716 [TRPO3].
  100905716 [TRPO3] binds 100908321 [PPIA].
  Ran binds emb.
  Cdk9 phosphorylates Nelf-A group (Nelf-A, NELF-B, TH1, Nelf-E) and spt4/Spt5.

Genes:
  100899237: protein bicaudal D [K18739]
  100905469: protein bicaudal D [K18739]
  fal (114828360): deoxynucleoside triphosphate triphosphohydrolase SAMHD1 [K22544; EC 3.1.5.-]
  100898261: peptidyl-prolyl cis-trans isomerase NIMA-interacting 1 [K09578; EC 5.2.1.8]
  Snr1 (100897322): SWI/SNF-related matrix-associated actin-dependent regulator of chromatin subfamily B member 1 [K11648]
  100908321: peptidyl-prolyl cis-trans isomerase [K03767; EC 5.2.1.8]
  100905716: LOW QUALITY PROTEIN: transportin-3 [K15436]
  108864870: nuclear pore complex protein Nup153-like [K14296]
  nej (100909321): CREB-binding protein [K04498; EC 2.3.1.48]
  Gcn5 (100908135): histone acetyltransferase KAT2B [K06062; EC 2.3.1.48]
  Cdk9 (100905882): cyclin-dependent kinase 9 [K02211; EC 2.7.11.22, 2.7.11.23]
  Su(Tpl) (100897655): LOW QUALITY PROTEIN: RNA polymerase II elongation factor Ell [K15183]
  Nelf-A (100898280): negative elongation factor A [K15179]
  NELF-B (100907603): negative elongation factor B [K15180]
  TH1 (100899776): negative elongation factor D [K15181]
  Nelf-E (100899528): negative elongation factor E [K15182]
  spt4 (100900847): transcription elongation factor SPT4-A [K15171]
  Spt5 (100900101): transcription elongation factor SPT5 [K15172]
  emb (100907549): exportin-1 [K14290]
  Ran (100899254): GTP-binding nuclear protein Ran [K07936]
  100902781: furin-like protease 1, isoforms 1/1-X/2 [K01349; EC 3.4.21.75]
  114828021: furin-like protease 1, isoforms 1/1-X/2 [K01349; EC 3.4.21.75]
  Hrs (100900268): hepatocyte growth factor-regulated tyrosine kinase substrate [K12182]
  TSG101 (100899007): tumor susceptibility gene 101 protein [K12183]
  Vps20 (100903857): charged multivesicular body protein 6 [K12195]
  100904959: charged multivesicular body protein 4b [K12194]
  100905103: LOW QUALITY PROTEIN: charged multivesicular body protein 4c [K12194]
  ALiX (100906281): programmed cell death 6-interacting protein [K12200]
  100898986: vacuolar protein sorting-associated protein 4B [K12196]
  100904161: vacuolar protein sorting-associated protein 4B [K12196]

Name of this pathway: Viral life cycle - HIV-1 - Galendromus occidentalis (western predatory mite)
KEGG pathway goe03250
Class: Genetic Information Processing > Information processing in viruses
